Organism: Spirodela polyrhiza
Source: MapMan bin assignment (MapMan store resource 545)

Genes assigned to this bin (1):
- spipo20g0036700

MapMan bin: Photosynthesis > photophosphorylation > chlororespiration > NADH dehydrogenase-like (NDH) complex > subcomplex B > component PnsB4/NDF6
Identifier: 1.1.8.1.3.4
Parent bin: Photosynthesis > photophosphorylation > chlororespiration > NADH dehydrogenase-like (NDH) complex > subcomplex B
